Carbohydrate metabolism > nucleotide sugar biosynthesis > UDP-N-acetylglucosamine synthesis > de novo biosynthesis > glutamine-fructose-6-phosphate aminotransferase
Chondrus crispus, MapMan bin assignment (Mercator4 X4, Ensembl Plants 39)

Identifier: 3.8.9.1.1
Parent bin: Carbohydrate metabolism > nucleotide sugar biosynthesis > UDP-N-acetylglucosamine synthesis > de novo biosynthesis

Genes assigned to this bin (1):
- CHC_T00000154001 (hypothetical protein)
